GMP biosynthesis in Mesobacillus selenatarsenatis SF-1

Class: Purine metabolism. Proteins placed by automatic annotation (unreviewed entries).

Sub-pathway: GMP from XMP (L-Gln route)
Step 1 of 1: GMP synthase (glutamine-hydrolyzing) (EC 6.3.5.2). Genes: guaA (SAMD00020551_4392, A0A0A8XA89)
  XMP + L-glutamine + ATP + H2O = GMP + L-glutamate + AMP + diphosphate + 2 H(+) [RHEA:11680]
